Organism: Aquilegia oxysepala
Source: MapMan bin assignment (PLAZA 5.0)

Phosphomannose isomerase (1):
Aqoxy3G00262

Phosphomannomutase (1):
Aqoxy7G00375

GDP-D-mannose pyrophosphorylase (2):
Aqoxy2G02346, Aqoxy1G00834

GDP-D-mannose-epimerase (1):
Aqoxy5G00374

Phosphorylase (1):
Aqoxy1G03022

Phosphatase (1):
Aqoxy1G04034

Dehydrogenase (1):
Aqoxy6G00609

Dehydrogenase (1):
Aqoxy1G00339

MapMan bin: Redox homeostasis > ascorbate-based redox regulation > ascorbate metabolism > L-galactose biosynthesis pathway
Identifier: 10.5.6.1
Parent bin: Redox homeostasis > ascorbate-based redox regulation > ascorbate metabolism
Child terms with annotated genes: Redox homeostasis > ascorbate-based redox regulation > ascorbate metabolism > L-galactose biosynthesis pathway > phosphomannose isomerase (PMI) (1); Redox homeostasis > ascorbate-based redox regulation > ascorbate metabolism > L-galactose biosynthesis pathway > phosphomannomutase (PMM) (1); Redox homeostasis > ascorbate-based redox regulation > ascorbate metabolism > L-galactose biosynthesis pathway > GDP-D-mannose pyrophosphorylase (VTC1) (2); Redox homeostasis > ascorbate-based redox regulation > ascorbate metabolism > L-galactose biosynthesis pathway > GDP-D-mannose-epimerase (GME) (1); Redox homeostasis > ascorbate-based redox regulation > ascorbate metabolism > L-galactose biosynthesis pathway > GDP-L-galactose phosphorylase (VTC2/5) (1); Redox homeostasis > ascorbate-based redox regulation > ascorbate metabolism > L-galactose biosynthesis pathway > L-galactose-1-phosphate phosphatase (VTC4) (1); Redox homeostasis > ascorbate-based redox regulation > ascorbate metabolism > L-galactose biosynthesis pathway > L-galactose dehydrogenase (GalDH) (1); Redox homeostasis > ascorbate-based redox regulation > ascorbate metabolism > L-galactose biosynthesis pathway > L-galactono-1,4-lactone dehydrogenase (GLDH) (1)
